A KEGG organism pathway
Organism: Gallaecimonas pentaromativorans 10A
Genes are placed on KEGG's reference pathway by orthology. The organism may not use every step.
Only part of this genome's gene assignments is listed here.

## Reactions
* L-Aspartate => 4-Phospho-L-aspartate. ATP + L-Aspartate <=> ADP + 4-Phospho-L-aspartate (R00480, EC 2.7.2.4). Catalysed by bifunctional aspartokinase / homoserine dehydrogenase 1: thrA (AAHF08_09840).
* (2S,4S)-4-Hydroxy-2,3,4,5-tetrahydrodipicolinate => 2,3,4,5-Tetrahydrodipicolinate. 2,3,4,5-Tetrahydrodipicolinate + NAD+ + H2O <=> (2S,4S)-4-Hydroxy-2,3,4,5-tetrahydrodipicolinate + NADH + H+ (R04198, EC 1.17.1.8). Catalysed by 4-hydroxy-tetrahydrodipicolinate reductase: dapB (AAHF08_13710).
* (2S,4S)-4-Hydroxy-2,3,4,5-tetrahydrodipicolinate => 2,3,4,5-Tetrahydrodipicolinate. 2,3,4,5-Tetrahydrodipicolinate + NADP+ + H2O <=> (2S,4S)-4-Hydroxy-2,3,4,5-tetrahydrodipicolinate + NADPH + H+ (R04199, EC 1.17.1.8). Catalysed by 4-hydroxy-tetrahydrodipicolinate reductase: dapB.

The pathway described above: Monobactam biosynthesis - Gallaecimonas pentaromativorans 10A
KEGG pathway gpm00261
Class: Metabolism > Biosynthesis of other secondary metabolites

Monobactams are beta-lactam antibiotics containing a monocyclic beta-lactam nucleus, which is structurally different from penicillin and cephalosporin core structures with another fused ring. This diagram shows biosynthesis of nocardicin A, a naturally occurring monobactam, via the pentapeptide formed by condensation of L-4-hydroxyphenylglycine (L-pHPG), L-arginine and L-serine. Other naturally occurring monobactams are also shown but the biosynthetic pathway is not yet fully characterized. Sulfazecin and other 3-aminomonobactamic acid derivatives are derived from serine or threonine, and tabtoxinine-beta-lactam is a phytotoxin. Aztreonam, a synthetic monobactam originally isolated as SQ 26,180 from Chromobacterium violaceum, is the first clinically used monobactam.
